L-tyrosine biosynthesis in Streptomyces cellostaticus

Class: Amino-acid biosynthesis. Proteins placed by automatic annotation (unreviewed entries).

Sub-pathway: (4-hydroxyphenyl)pyruvate from prephenate (NAD(+) route)
Step 1 of 1: prephenate dehydrogenase (EC 1.3.1.12). Genes: AQI88_35145 (A0A101NEJ0)
  prephenate + NAD(+) = 3-(4-hydroxyphenyl)pyruvate + CO2 + NADH [RHEA:13869]
